One subsystem of 2561898.4 (emmamglass/ProbioticsAndWomensHealth), a genome-scale metabolic model of Candidatus Campylobacter infans: 6 reactions and 9 genes.
The model file names no subsystems; reactions are grouped by the subsystem or pathway that their identifiers have in BiGG, VMH, KEGG or MetaCyc, so a group may be only a fragment of its pathway.
Identifiers like ccoc:CCON33237_0309 are KEGG genes, often of other species, which seem to stand in for this genome's matching genes.

1. Phosphoglycolate Phosphatase, Glyoxysomal, EC 3.1.3.18
   2-Phosphoglycolate + H2O -> Glycolate + Phosphate  (cytosol)
   Genes: ccoc:CCON33237_0309

2. Glycolate dehydrogenase (NAD), EC 1.1.1.26, 1.1.1.29, 1.1.99.14
   NAD + Glycolate <-> Glyoxalate + NADH + H+  (cytosol)
   Genes: caj:CIG1485E_1560

3. (S)-2-Hydroxy-Acid Oxidase, EC 1.1.3.15
   O2 + Glycolate -> H2O2 + Glyoxalate  (cytosol)
   Genes: ccol:BN865_09190 or chyo:CHH_1614

4. Formyltetrahydrofolate Hydrolase, EC 3.5.1.10
   H2O + 10-Formyltetrahydrofolate <-> Formate + H+ + Tetrahydrofolate  (cytosol)
   Genes: camz:CVIC12175_0716

5. Nad+ Oxidoreductase, EC 1.17.1.9, 1.2.1.2
   NAD + Formate -> NADH + CO2  (cytosol)
   Genes: cfv:CFVI03293_1583 or cmed:FE773_08330 or cff:CFF8240_1483 or camr:CAQ16704_0369

6. Aminomethyltransferase, EC 1.4.4.2, 1.8.1.4, 2.1.2.10
   NAD + Glycine + Tetrahydrofolate <-> NADH + CO2 + NH3 + 5-10-Methylenetetrahydrofolate  (cytosol)

Genes: ccoc:CCON33237_0309, caj:CIG1485E_1560, cfv:CFVI03293_1583, cmed:FE773_08330, cff:CFF8240_1483, camr:CAQ16704_0369, ccol:BN865_09190, chyo:CHH_1614, camz:CVIC12175_0716

Subsystem: Glyoxylate and dicarboxylate metabolism